A KEGG organism pathway
Organism: Anoxybacter fermentans (Prokaryotes > Bacteria > Clostridia > Anoxybacter)
Derived from the reference map by orthology, which does not show that the pathway is active here.

## Reaction sequence 1
1) D-Fructose 6-phosphate => D-Glucosamine 6-phosphate. L-Glutamine + D-Fructose 6-phosphate <=> L-Glutamate + D-Glucosamine 6-phosphate (R00768, EC 2.6.1.16). Catalysed by glutamine---fructose-6-phosphate transaminase (isomerizing): BBF96_00125.
2) D-Glucosamine 6-phosphate <=> alpha-D-Glucosamine 1-phosphate. alpha-D-Glucosamine 1-phosphate <=> D-Glucosamine 6-phosphate (R02060, EC 5.4.2.10). Catalysed by phosphoglucosamine mutase: BBF96_00115.
3) alpha-D-Glucosamine 1-phosphate => N-Acetyl-alpha-D-glucosamine 1-phosphate. Acetyl-CoA + alpha-D-Glucosamine 1-phosphate <=> CoA + N-Acetyl-alpha-D-glucosamine 1-phosphate (R05332, EC 2.3.1.157). Catalysed by bifunctional UDP-N-acetylglucosamine pyrophosphorylase / glucosamine-1-phosphate N-acetyltransferase: BBF96_14880.
4) N-Acetyl-alpha-D-glucosamine 1-phosphate => UDP-N-acetyl-alpha-D-glucosamine. UTP + N-Acetyl-alpha-D-glucosamine 1-phosphate <=> Diphosphate + UDP-N-acetyl-alpha-D-glucosamine (R00416, EC 2.7.7.23). Catalysed by bifunctional UDP-N-acetylglucosamine pyrophosphorylase / glucosamine-1-phosphate N-acetyltransferase: BBF96_14880.
5) UDP-N-acetyl-alpha-D-glucosamine => UDP-N-acetyl-3-(1-carboxyvinyl)-D-glucosamine. Phosphoenolpyruvate + UDP-N-acetyl-alpha-D-glucosamine <=> UDP-N-acetyl-3-(1-carboxyvinyl)-D-glucosamine + Orthophosphate (R00660, EC 2.5.1.7). Catalysed by UDP-N-acetylglucosamine 1-carboxyvinyltransferase: BBF96_06255, BBF96_11640.
6) UDP-N-acetyl-3-(1-carboxyvinyl)-D-glucosamine => UDP-N-acetylmuramate. UDP-N-acetylmuramate + NAD+ <=> UDP-N-acetyl-3-(1-carboxyvinyl)-D-glucosamine + NADH + H+ (R03191, EC 1.3.1.98). Catalysed by UDP-N-acetylmuramate dehydrogenase: BBF96_01180, BBF96_06260. Alternatively: UDP-N-acetylmuramate + NADP+ <=> UDP-N-acetyl-3-(1-carboxyvinyl)-D-glucosamine + NADPH + H+ (R03192, EC 1.3.1.98). Catalysed by UDP-N-acetylmuramate dehydrogenase: BBF96_01180, BBF96_06260.

## Reaction sequence 2
1) alpha-D-Glucose => alpha-D-Glucose 6-phosphate. ATP + alpha-D-Glucose <=> ADP + alpha-D-Glucose 6-phosphate (R01786, EC 2.7.1.2). Catalysed by glucokinase: BBF96_01805.
2) alpha-D-Glucose 6-phosphate <=> D-Glucose 1-phosphate. D-Glucose 1-phosphate <=> alpha-D-Glucose 6-phosphate (R00959, EC 5.4.2.2). Catalysed by phosphoglucomutase: BBF96_11235.
3) D-Glucose 1-phosphate <=> UDP-glucose. UTP + D-Glucose 1-phosphate <=> Diphosphate + UDP-glucose (R00289, EC 2.7.7.9). Catalysed by UTP--glucose-1-phosphate uridylyltransferase: BBF96_11405.

## Reaction sequence 3
1) D-Fructose 6-phosphate <=> D-Mannose 6-phosphate. D-Mannose 6-phosphate <=> D-Fructose 6-phosphate (R00772, EC 5.3.1.8). Catalysed by mannose-6-phosphate isomerase: BBF96_11240.
2) D-Mannose 6-phosphate <=> D-Mannose 1-phosphate (R01818, EC 5.4.2.8). Catalysed by mannose-1-phosphate guanylyltransferase / phosphomannomutase: BBF96_01865.
3) D-Mannose 1-phosphate <=> GDP-mannose. GTP + D-Mannose 1-phosphate <=> Diphosphate + GDP-mannose (R00885, EC 2.7.7.13). Catalysed by mannose-1-phosphate guanylyltransferase: BBF96_10540; mannose-1-phosphate guanylyltransferase / phosphomannomutase: BBF96_01865.

## Further reactions
- UDP-glucose => UDP-glucuronate. UDP-glucose + H2O + 2 NAD+ <=> UDP-glucuronate + 2 NADH + 2 H+ (R00286, EC 1.1.1.22). Catalysed by UDPglucose 6-dehydrogenase: BBF96_00520.
- alpha-D-Galactose 1-phosphate <=> UDP-alpha-D-galactose. UDP-glucose + alpha-D-Galactose 1-phosphate <=> D-Glucose 1-phosphate + UDP-alpha-D-galactose (R00955, EC 2.7.7.12). Catalysed by UDPglucose--hexose-1-phosphate uridylyltransferase: BBF96_05245.
- UDP-glucose <=> UDP-alpha-D-galactose (R00291, EC 5.1.3.2). Catalysed by UDP-glucose 4-epimerase: BBF96_11270.
- UDP-N-acetyl-alpha-D-glucosamine <=> UDP-N-acetyl-D-mannosamine (R00420, EC 5.1.3.14). Catalysed by UDP-N-acetylglucosamine 2-epimerase (non-hydrolysing): BBF96_11520.
- N-Acetyl-D-glucosamine 6-phosphate => D-Glucosamine 6-phosphate. N-Acetyl-D-glucosamine 6-phosphate + H2O <=> D-Glucosamine 6-phosphate + Acetate (R02059, EC 3.5.1.25). Catalysed by N-acetylglucosamine-6-phosphate deacetylase: BBF96_01890.
- alpha-D-Glucose 6-phosphate <=> beta-D-Fructose 6-phosphate (R02740, EC 5.3.1.9). Catalysed by glucose-6-phosphate isomerase: BBF96_11265.
- alpha-D-Glucose 6-phosphate <=> D-Fructose 6-phosphate (R13199, EC 5.3.1.9). Catalysed by glucose-6-phosphate isomerase: BBF96_11265.
- D-Fructose => D-Fructose 6-phosphate. ATP + D-Fructose <=> ADP + D-Fructose 6-phosphate (R00760, EC 2.7.1.4). Catalysed by fructokinase: BBF96_05270.

## Other genes on the map
- BBF96_11325: UDP-glucose 4-epimerase [K15894; EC 4.2.1.115]
- BBF96_11095: UDP-N-acetyl-D-glucosamine 2-epimerase, UDP-hydrolysing [K18429; EC 3.2.1.184]
- BBF96_11100: N-acetylneuraminate synthase [K18430; EC 2.5.1.101]
- BBF96_11105: acylneuraminate cytidylyltransferase [K18431; EC 2.7.7.82]
- BBF96_11110: hypothetical protein [K13010; EC 2.6.1.102]

## Compounds on the reference map, across all species
UDP-glucose; D-Glucose; UDP-N-acetyl-alpha-D-glucosamine; UDP-alpha-D-galactose; D-Fructose 6-phosphate; D-Fructose; GDP-mannose; D-Glucose 1-phosphate; CMP-N-acetylneuraminate; N-Acetyl-D-glucosamine; D-Mannose; UDP-glucuronate; D-Xylose; UDP-D-xylose; D-Glucuronate; UDP-N-acetyl-D-galactosamine; D-Arabinose; L-Arabinose; alpha-D-Glucose; N-Acetylneuraminate; D-Mannose 6-phosphate; GDP-L-fucose; D-Glucosamine; D-Galacturonate; D-Glucosamine 6-phosphate; N-Acetyl-D-glucosamine 6-phosphate; GDP-glucose; alpha-D-Galactose 1-phosphate; Chitin; ADP-glucose; CDP-glucose; UDP-D-galacturonate; D-Mannose 1-phosphate; N-Acetyl-D-mannosamine; alpha-D-Glucose 6-phosphate; Pectin; Chitosan; UDP-L-arabinose; GDP-D-mannuronate; alpha-D-Galactose; Ferricytochrome b5; Ferrocytochrome b5; L-Fucose; UDP-N-acetylmuramate; N-Acetyl-D-galactosamine; UDP-N-acetyl-D-mannosamine; CDP-4-dehydro-6-deoxy-D-glucose; GDP-4-dehydro-6-deoxy-D-mannose; UDP-apiose; Chitobiose; CDP-abequose; UDP-L-rhamnose; GDP-L-galactose; 1,4-beta-D-Xylan; Arabinan; N-Acetylmuramate; GDP-6-deoxy-D-talose; L-Fucose 1-phosphate; GDP-6-deoxy-D-mannose; N-Glycoloyl-neuraminate; CDP-3,6-dideoxy-D-glucose; CDP-3,6-dideoxy-D-mannose; CMP-N-glycoloylneuraminate; UDP-alpha-D-galactofuranose; beta-L-Arabinose 1-phosphate; 1-Phospho-alpha-D-galacturonate; UDP-4-dehydro-6-deoxy-D-glucose; N-Acetyl-D-mannosamine 6-phosphate; CDP-4-dehydro-3,6-dideoxy-D-glucose; N-Acetyl-alpha-D-glucosamine 1-phosphate; UDP-N-acetyl-2-amino-2-deoxy-D-glucuronate; UDP-2-acetamido-4-dehydro-2,6-dideoxyglucose; UDP-2-acetamido-4-amino-2,4,6-trideoxy-alpha-D-glucose; UDP-N-acetyl-3-(1-carboxyvinyl)-D-glucosamine; D-Glucuronate 1-phosphate; D-Glucosaminide; alpha-D-Glucosamine 1-phosphate; UDP-N-acetyl-D-mannosaminouronate; N-Acetylneuraminate 9-phosphate; D-Galactosamine 6-phosphate; UDP-6-sulfoquinovose; UDP-N-acetyl-D-galactosaminuronic acid; GDP-L-gulose; UDP-L-Ara4N; UDP-L-Ara4FN; UDP-L-Ara4O; Undecaprenyl phosphate alpha-L-Ara4FN; Undecaprenyl phosphate alpha-L-Ara4N; alpha-D-Arabinopyranose 1-phosphate; N-Acetylmuramic acid 6-phosphate; GDP-D-arabinopyranose; CDP-4-dehydro-3,6-dideoxy-D-glucose epimer; CDP-ascarylose; UDP-4-keto-rhamnose; N-Acetyl-alpha-D-galactosamine 1-phosphate; UDP-L-arabinofuranose; UDP-2,3-diacetamido-2,3-dideoxy-alpha-D-glucuronate; UDP-2,3-diacetamido-2,3-dideoxy-alpha-D-mannuronate; 1,6-Anhydro-N-acetyl-beta-muramate; UDP-2-acetamido-2,6-dideoxy-beta-L-arabino-hexos-4-ulose; UDP-4-amino-4,6-dideoxy-N-acetyl-beta-L-altrosamine; UDP-2,4-bis(acetamido)-2,4,6-trideoxy-beta-L-altropyranose; 2,4-Bis(acetamido)-2,4,6-trideoxy-beta-L-altropyranose; Pseudaminic acid; CMP-pseudaminic acid; UDP-N,N'-diacetylbacillosamine; UDP-2-acetamido-3-amino-2,3-dideoxy-alpha-D-glucuronate; UDP-2-acetamido-2-deoxy-alpha-D-ribo-hex-3-uluronate; N,N'-Diacetyllegionaminate; CMP-N,N'-diacetyllegionaminate; 2,4-Diacetamido-2,4,6-trideoxy-D-mannopyranose; GDP-4-amino-4,6-dideoxy-alpha-D-mannose; GDP-4-acetamido-4,6-dideoxy-alpha-D-mannose; 3-Deoxy-D-glycero-D-galacto-non-2-ulopyranosonate; N-Acetylmuramic acid alpha-1-phosphate; 3-Deoxy-D-glycero-D-galacto-non-2-ulopyranosonate 9-phosphate; CMP-3-deoxy-D-glycero-D-galacto-non-2-ulopyranosonate; alpha-D-Galactosamine 1-phosphate; UDP-N-acetyl-alpha-D-xylosamine

Name of this pathway: Amino sugar and nucleotide sugar metabolism - Anoxybacter fermentans
KEGG pathway aft00520
Class: Metabolism > Carbohydrate metabolism

## Modules complete in this genome
- UDP-Glc biosynthesis, Glc => UDP-Glc (M00549)
- UDP-GlcNAc biosynthesis, prokaryotes, Fru-6P => UDP-GlcNAc (M00909)
- UDP-MurNAc biosynthesis, Fru-6P => UDP-MurNAc (M00995)
- GDP-Man biosynthesis, Fru-6P => GDP-Man (M01000)

## Related pathways
- Glycolysis / Gluconeogenesis; Pentose and glucuronate interconversions; Fructose and mannose metabolism; Galactose metabolism; Starch and sucrose metabolism; Polyketide sugar unit biosynthesis; Acarbose and validamycin biosynthesis; Lipopolysaccharide biosynthesis; Peptidoglycan biosynthesis
